Alpha-ribazole biosynthesis in Polaromonas naphthalenivorans CJ2

Class: Nucleoside biosynthesis. Proteins placed by automatic annotation (unreviewed entries).

Sub-pathway: alpha-ribazole from 5,6-dimethylbenzimidazole
Step 1 of 2: nicotinate-nucleotide--dimethylbenzimidazole phosphoribosyltransferase (EC 2.4.2.21). Genes: cobT (Pnap_0642, A1VJY3)
  5,6-dimethylbenzimidazole + nicotinate beta-D-ribonucleotide = alpha-ribazole 5'-phosphate + nicotinate + H(+) [RHEA:11196]
